Metabolic network rhea_CHLTR of Chlamydia trachomatis serovar D (strain ATCC VR-885 / DSM 19411 / UW-3/Cx): one group of reactions.

- uroporphyrinogen decarboxylase: 4 CO2 + coproporphyrinogen III <=> 4 H(+) + uroporphyrinogen III [generic compartment 1]. Genes: hemE
- 3,4-dihydroxy-2-butanone-4-phosphate synthase: D-ribulose 5-phosphate <=> H(+) + (2S)-2-hydroxy-3-oxobutyl phosphate + formate [generic compartment 1]. Genes: ribA/ribB
- phosphatidylserine decarboxylase: a 1,2-diacyl-sn-glycero-3-phospho-L-serine <=> a 1,2-diacyl-sn-glycero-3-phosphoethanolamine + CO2 [generic compartment 1]. Genes: psdD
- phosphoenolpyruvate carboxykinase (GTP): GDP + CO2 + phosphoenolpyruvate <=> GTP + oxaloacetate [generic compartment 1]. Genes: pckA
- fructose-bisphosphate aldolase: beta-D-fructose 1,6-bisphosphate <=> D-glyceraldehyde 3-phosphate + dihydroxyacetone phosphate [generic compartment 1]. Genes: dhnA
- dihydroneopterin aldolase: 7,8-dihydroneopterin <=> 6-hydroxymethyl-7,8-dihydropterin + glycolaldehyde [generic compartment 1]. Genes: folX
- arginine decarboxylase: CO2 + agmatine <=> H(+) + L-arginine [generic compartment 1]. Genes: CT_373

Group: Lyases: carbon-carbon lyases (EC 4.1)
